Organism: Vanilla planifolia
Source: MapMan bin assignment (PLAZA 5.0)

Genes assigned to this bin (2):
- HPP92_001721
- HPP92_001566

MapMan bin: Amino acid metabolism > biosynthesis > glutamate family > glutamate-derived amino acids > ornithine > N2-acetylornithine deacetylase
Identifier: 4.1.1.1.1.6
Parent bin: Amino acid metabolism > biosynthesis > glutamate family > glutamate-derived amino acids > ornithine
